Organism: Triticum turgidum
Source: MapMan bin assignment (PLAZA 5.0)

Genes assigned to this bin (2):
- TRITD2Av1G278340
- TRITD2Bv1G242520

MapMan bin: Phytohormone action > auxin > transport > auxin efflux transporter (ABCB19)
Identifier: 11.2.4.3
Parent bin: Phytohormone action > auxin > transport
